Purine catabolism in Rhodococcus rhodochrous ATCC 21198
Subsystem of AGORA2 Rhodococcus rhodochrous ATCC 21198, a genome-scale metabolic model of Rhodococcus rhodochrous ATCC 21198, version 2.01. It holds 16 reactions and 17 genes.

1. 5aizc decarboxylase (5AIZCDC), EC 4.1.1.21
   5-amino-1-(5-phospho-D-ribosyl)imidazole-4-carboxylate + H+ → 5-amino-1-(5-phospho-D-ribosyl)imidazole + CO2  (cytosol)
   Genes: (g.214743.CDS.4226 and g.214743.CDS.4055) or g.214743.CDS.4226 or g.214743.CDS.4055
   MetaNetX MNXR81638

2. Adenosine Deaminase (ADA), EC 3.5.4.4
   Adenosine + H2O + H+ → Inosine + Ammonium  (cytosol)
   Genes: g.214743.CDS.4213 or g.214743.CDS.2452
   Rhea 24411; KEGG R01560; MetaNetX MNXR95432

3. Purine-Nucleoside Phosphorylase (Inosine) (PUNP5), EC 2.4.2.1, 2.4.2.15
   Inosine + phosphate ⇌ Hypoxanthine + alpha-D-Ribose 1-phosphate  (cytosol)
   Genes: g.214743.CDS.4890
   Rhea 27649; KEGG R01863; MetaNetX MNXR103347

4. Purine-Nucleoside Phosphorylase (Deoxyinosine) (PUNP6), EC 2.4.2.1, 2.4.2.4
   Deoxyinosine + phosphate ⇌ 2-Deoxy-D-ribose 1-phosphate + Hypoxanthine  (cytosol)
   Genes: g.214743.CDS.4890
   Rhea 27753; KEGG R02748; MetaNetX MNXR103348

5. Purine-Nucleoside Phosphorylase (Deoxyadenosine) (PUNP2), EC 2.4.2.1
   2-deoxyadenosine + phosphate ⇌ 2-Deoxy-D-ribose 1-phosphate + Adenine  (cytosol)
   Genes: g.214743.CDS.4890
   Rhea 27745; KEGG R02557; MetaNetX MNXR103344

6. Purine-Nucleoside Phosphorylase (Deoxyguanosine) (PUNP4), EC 2.4.2.1, 2.4.2.4
   Deoxyguanosine + phosphate ⇌ 2-Deoxy-D-ribose 1-phosphate + Guanine  (cytosol)
   Genes: g.214743.CDS.4890
   Rhea 27741; KEGG R01969; MetaNetX MNXR103346

7. Guanine Deaminase (GUAD), EC 3.5.4.3
   Guanine + H2O + H+ → Ammonium + Xanthine  (cytosol)
   Genes: g.214743.CDS.759 or (g.214743.CDS.2452 or g.214743.CDS.4213)
   Rhea 14668; KEGG R01676; MetaNetX MNXR100464

8. Xanthine phosphoribosyltransferase, reversible (XPPTr), EC 2.4.2.22, 2.4.2.8
   Diphosphate + Xanthosine 5-phosphate ⇌ 5-Phospho-alpha-D-ribose 1-diphosphate + Xanthine  (cytosol)
   Genes: g.214743.CDS.1440
   MetaNetX MNXR70076

9. Xanthine:NAD+ Oxidoreductase (r0502), EC 1.17.1.4
   H2O + NAD+ + Xanthine → H+ + NADH + Urate  (cytosol)
   Genes: g.214743.CDS.2684 or (g.214743.CDS.359 and unknown gene and g.214743.CDS.61)
   MetaNetX MNXR5348

10. Purine-Nucleoside Phosphorylase (Guanosine) (PUNP3), EC 2.4.2.1, 2.4.2.15
   Guanosine + phosphate ⇌ Guanine + alpha-D-Ribose 1-phosphate  (cytosol)
   Genes: g.214743.CDS.4890
   Rhea 13236; KEGG R02147; MetaNetX MNXR103345

11. adenosine hydrolase (ADNUC), EC 3.2.2.8
   Adenosine + H2O → Adenine + D-ribose  (cytosol)
   Genes: g.214743.CDS.4668 or g.214743.CDS.5422
   MetaNetX MNXR68287

12. allantoinase (ALLTN), EC 3.5.2.5
   Allantoin + H2O → allantoate + H+  (cytosol)
   Genes: g.214743.CDS.3504
   MetaNetX MNXR81659

13. Allantoate amidinohydrolase (ALLTAH), EC 3.5.3.4
   allantoate + H2O ⇌ (-)-Ureidoglycolate + Urea  (cytosol)
   Genes: g.214743.CDS.3632
   MetaNetX MNXR665

14. Ureidoglycine aminohydrolase (URDGLYAH), EC 3.5.3.26
   H2O + Ureidoglycine ⇌ Ammonium + (-)-Ureidoglycolate  (cytosol)
   Genes: g.214743.CDS.2694
   MetaNetX MNXR84385

15. (S)(+)-Allantoin racemase (ALLTNR)
   Allantoin ⇌ (R)-Allantoin  (cytosol)
   Genes: g.214743.CDS.3512
   MetaNetX MNXR93803

16. 5-Nucleotidase (IMP) (NTD11), EC 3.1.3.5, 3.1.3.99
   H2O + IMP → Inosine + phosphate  (cytosol)
   Genes: g.214743.CDS.342
   Rhea 27721; KEGG R01126; MetaNetX MNXR102030